DNA replication in Lacicoccus qingdaonensis

Class: Genetic information processing. Proteins placed by automatic annotation (unreviewed entries).

Member: ribonucleoside-diphosphate reductase (EC 1.17.4.1). Genes: SAMN05216216_106110 (A0A1G9DR22), SAMN05216216_106111 (A0A1G9DR99)
  a 2'-deoxyribonucleoside 5'-diphosphate + [thioredoxin]-disulfide + H2O = a ribonucleoside 5'-diphosphate + [thioredoxin]-dithiol [RHEA:23252]
